Organism: Coleophoma crateriformis. Proteins placed by automatic annotation (unreviewed entries).

Sub-pathway: CTP from cytidine
Step 1 of 3: uridine/cytidine kinase (EC 2.7.1.48). Genes: BP5796_05402 (A0A3D8S3Q4)
  cytidine + ATP = CMP + ADP + H(+) [RHEA:24674]
  uridine + ATP = UMP + ADP + H(+) [RHEA:16825]

Pathway: CTP biosynthesis via salvage pathway (pyrimidine metabolism) in Coleophoma crateriformis.
